L-lysine biosynthesis via DAP pathway in Alistipes shahii WAL 8301

Class: Amino-acid biosynthesis. Proteins placed by automatic annotation (unreviewed entries).

Sub-pathway: (S)-tetrahydrodipicolinate from L-aspartate
Step 1 of 4: aspartate kinase (EC 2.7.2.4). Genes: AL1_23220 (D4INR4)
  L-aspartate + ATP = 4-phospho-L-aspartate + ADP [RHEA:23776]
Step 2 of 4: aspartate-semialdehyde dehydrogenase (EC 1.2.1.11). Genes: asd (AL1_23320, D4INS3)
  L-aspartate 4-semialdehyde + phosphate + NADP(+) = 4-phospho-L-aspartate + NADPH + H(+) [RHEA:24284]
Step 3 of 4: 4-hydroxy-tetrahydrodipicolinate synthase (EC 4.3.3.7). Genes: dapA (AL1_02890, D4IJ65)
  L-aspartate 4-semialdehyde + pyruvate = (2S,4S)-4-hydroxy-2,3,4,5-tetrahydrodipicolinate + H2O + H(+) [RHEA:34171]
Step 4 of 4: 4-hydroxy-tetrahydrodipicolinate reductase (EC 1.17.1.8). Genes: dapB (AL1_27730, D4IPQ3)
  (S)-2,3,4,5-tetrahydrodipicolinate + NADP(+) + H2O = (2S,4S)-4-hydroxy-2,3,4,5-tetrahydrodipicolinate + NADPH + H(+) [RHEA:35331]
  (S)-2,3,4,5-tetrahydrodipicolinate + NAD(+) + H2O = (2S,4S)-4-hydroxy-2,3,4,5-tetrahydrodipicolinate + NADH + H(+) [RHEA:35323]

Sub-pathway: L-lysine from DL-2,6-diaminopimelate
Step 1 of 1: diaminopimelate decarboxylase (EC 4.1.1.20). Genes: AL1_05600 (D4IJS5)
  meso-2,6-diaminopimelate + H(+) = L-lysine + CO2 [RHEA:15101]
